Urate degradation in Bubo bubo

Class: Purine metabolism. Proteins placed by automatic annotation (unreviewed entries).

Sub-pathway: (S)-allantoin from urate
Step 1 of 3: factor independent urate hydroxylase (EC 1.7.3.3). Genes: ENSBOBG00000010958.1 (A0A8C0FD88)
  urate + O2 + H2O = 5-hydroxyisourate + H2O2 [RHEA:21368]
